Pathway: Glycerophospholipid metabolism - Legionella lansingensis
KEGG pathway llg00564
Organism: Legionella lansingensis (Prokaryotes > Bacteria > other Gammaproteobacteria > Legionella)
Genes are placed on KEGG's reference pathway by orthology. The organism may not use every step.
Class: Metabolism > Lipid metabolism

Phosphatidylethanolamine (PE) biosynthesis, PA => PS => PE (module M00093, complete in this genome)
1. Phosphatidate => CDP-diacylglycerol. CTP + Phosphatidate <=> Diphosphate + CDP-diacylglycerol (R01799, EC 2.7.7.41). Catalysed by phosphatidate cytidylyltransferase: cdsA (44548918_00479).
2. CDP-diacylglycerol => Phosphatidylserine. CDP-diacylglycerol + L-Serine <=> CMP + Phosphatidylserine (R01800, EC 2.7.8.8). Catalysed by CDP-diacylglycerol---serine O-phosphatidyltransferase: pssA (44548918_00454).
3. Phosphatidylserine => Phosphatidylethanolamine. Phosphatidylserine <=> Phosphatidylethanolamine + CO2 (R02055, EC 4.1.1.65). Catalysed by phosphatidylserine decarboxylase: psd (44548918_02669).

Further reactions
* sn-Glycero-3-phosphocholine => sn-Glycerol 3-phosphate + Choline. sn-Glycero-3-phosphocholine + H2O <=> Choline + sn-Glycerol 3-phosphate (R01030, EC 3.1.4.46). Catalysed by glycerophosphoryl diester phosphodiesterase: ugpQ (44548918_01839), 44548918_02667.
* sn-Glycerol 3-phosphate <=> Glycerone phosphate. sn-Glycerol 3-phosphate + NAD+ <=> Glycerone phosphate + NADH + H+ (R00842, EC 1.1.1.94). Catalysed by glycerol-3-phosphate dehydrogenase (NAD(P)+): gpsA (44548918_00629).
* 1-Acyl-sn-glycerol 3-phosphate => Phosphatidate. Phosphatidate + CoA <=> 1-Acyl-sn-glycerol 3-phosphate + Acyl-CoA (R02241, EC 2.3.1.51). Catalysed by 1-acyl-sn-glycerol-3-phosphate acyltransferase: plsC (44548918_02428).
* sn-Glycerol 3-phosphate <=> Glycerone phosphate. sn-Glycerol 3-phosphate + NADP+ <=> Glycerone phosphate + NADPH + H+ (R00844, EC 1.1.1.94). Catalysed by glycerol-3-phosphate dehydrogenase (NAD(P)+): gpsA.
* sn-Glycerol 3-phosphate <=> Glycerone phosphate. sn-Glycerol 3-phosphate + FAD <=> Glycerone phosphate + FADH2 (R00848, EC 1.1.5.3). Catalysed by glycerol-3-phosphate dehydrogenase: glpA (44548918_01040).
* sn-Glycerol 3-phosphate => 1-Acyl-sn-glycerol 3-phosphate. Acyl phosphate + sn-Glycerol 3-phosphate <=> 1-Acyl-sn-glycerol 3-phosphate + Orthophosphate (R12241, EC 2.3.1.275). Catalysed by acyl phosphate:glycerol-3-phosphate acyltransferase: plsY (44548918_00423).
* sn-Glycero-3-phosphoethanolamine => Ethanolamine + sn-Glycerol 3-phosphate. sn-Glycero-3-phosphoethanolamine + H2O <=> Ethanolamine + sn-Glycerol 3-phosphate (R01470, EC 3.1.4.46). Catalysed by glycerophosphoryl diester phosphodiesterase: ugpQ, 44548918_02667.
* CDP-diacylglycerol => Phosphatidylglycerophosphate. CDP-diacylglycerol + sn-Glycerol 3-phosphate <=> CMP + Phosphatidylglycerophosphate (R01801, EC 2.7.8.5). Catalysed by CDP-diacylglycerol---glycerol-3-phosphate 3-phosphatidyltransferase: pgsA (44548918_00623).
* Phosphatidylglycerophosphate => Phosphatidylglycerol. Phosphatidylglycerophosphate + H2O <=> Phosphatidylglycerol + Orthophosphate (R02029, EC 3.1.3.27). Catalysed by phosphatidylglycerophosphatase A: pgpA (44548918_02078).
* CDP-diacylglycerol + Phosphatidylglycerol => Cardiolipin. Phosphatidylglycerol + CDP-diacylglycerol <=> Cardiolipin + CMP (R02030, EC 2.7.8.41). Catalysed by cardiolipin synthase (CMP-forming): pgsA2 (44548918_02523).
* CDP-diacylglycerol => Phosphatidylcholine. CDP-diacylglycerol + Choline <=> CMP + Phosphatidylcholine (R05794, EC 2.7.8.24). Catalysed by phosphatidylcholine synthase: lidK (44548918_01204).

Modules complete in this genome
* Phosphatidylethanolamine (PE) biosynthesis, PA => PS => PE (M00093)
